Pyridoxal phosphate biosynthesis in Oerskovia KBS0722

Genome GCF_005937995.2 (Actinomycetota); 4 of 8 orthologous groups present.

- dxs, Deoxyxylulose-5-phosphate synthase (COG1154; EC 2.2.1.7): FFI11_RS14420 (WP_138824301.1, 633 aa)
  D-glyceraldehyde 3-phosphate + pyruvate + H(+) = 1-deoxy-D-xylulose 5-phosphate + CO2
- pdxH, Pyridoxine/pyridoxamine 5'-phosphate oxidase (COG0259; EC 1.4.3.5): FFI11_RS15980 (WP_138824056.1, 239 aa)
  (1) pyridoxamine 5'-phosphate + O2 + H2O = pyridoxal 5'-phosphate + H2O2 + NH4(+). (2) pyridoxine 5'-phosphate + O2 = pyridoxal 5'-phosphate + H2O2
- SNZ1, Pyridoxal 5'-phosphate synthase subunit PdxS (COG0214; EC 4.3.3.6): FFI11_RS14065 (WP_210410931.1, 307 aa)
  aldehydo-D-ribose 5-phosphate + D-glyceraldehyde 3-phosphate + L-glutamine = pyridoxal 5'-phosphate + L-glutamate + phosphate + 3 H2O + H(+)
- SNZ2, Pyridoxal 5'-phosphate synthase subunit PdxT (glutamine amidotransferase) (COG0311; EC 4.3.3.6): FFI11_RS14055 (WP_138827344.1, 219 aa)
  aldehydo-D-ribose 5-phosphate + D-glyceraldehyde 3-phosphate + L-glutamine = pyridoxal 5'-phosphate + L-glutamate + phosphate + 3 H2O + H(+)
Not found in this genome: PdxB (COG1052), pdxA (COG1995), pdxJ (COG0854), pdxK (COG2240)
